# Pentose phosphate pathway - Drosophila persimilis
KEGG pathway dpe00030
Organism: Drosophila persimilis (Eukaryotes > Animals > Insects > Diptera)
Derived from the reference map by orthology, which does not show that the pathway is active here.
Class: Metabolism > Carbohydrate metabolism

The pentose phosphate pathway is a process of glucose turnover that produces NADPH as reducing equivalents and pentoses as essential parts of nucleotides. There are two different phases in the pathway. One is irreversible oxidative phase in which glucose-6P is converted to ribulose-5P by oxidative decarboxylation, and NADPH is generated. The other is reversible non-oxidative phase in which phosphorylated sugars are interconverted to generate xylulose-5P, ribulose-5P, and ribose-5P. Phosphoribosyl pyrophosphate (PRPP) formed from ribose-5P is an activated compound used in the biosynthesis of histidine and purine/pyrimidine nucleotides. This pathway map also shows the Entner-Doudoroff pathway where 6-P-gluconate is dehydrated and then cleaved into pyruvate and glyceraldehyde-3P.

Pentose phosphate pathway (Pentose phosphate cycle) (module M00004, complete in this genome)
1. beta-D-Glucose 6-phosphate => D-Glucono-1,5-lactone 6-phosphate. beta-D-Glucose 6-phosphate + NADP+ <=> D-Glucono-1,5-lactone 6-phosphate + NADPH + H+ (R02736, EC 1.1.1.363, 1.1.1.49). Catalysed by glucose-6-phosphate 1-dehydrogenase: Zw (6600741), 6602186. Alternatively: beta-D-Glucose 6-phosphate + NAD+ <=> D-Glucono-1,5-lactone 6-phosphate + NADH + H+ (R10907, EC 1.1.1.363). Catalysed by glucose-6-phosphate 1-dehydrogenase: Zw, 6602186.
2. D-Glucono-1,5-lactone 6-phosphate => 6-Phospho-D-gluconate. D-Glucono-1,5-lactone 6-phosphate + H2O <=> 6-Phospho-D-gluconate (R02035, EC 3.1.1.31). Catalysed by 6-phosphogluconolactonase: 6596897.
3. 6-Phospho-D-gluconate => D-Ribulose 5-phosphate. 6-Phospho-D-gluconate + NADP+ <=> D-Ribulose 5-phosphate + CO2 + NADPH + H+ (R01528, EC 1.1.1.44). Catalysed by 6-phosphogluconate dehydrogenase: Pgd (6596889). Alternatively: 6-Phospho-D-gluconate + NAD+ <=> D-Ribulose 5-phosphate + CO2 + NADH + H+ (R10221, EC 1.1.1.343). Catalysed by 6-phosphogluconate dehydrogenase: Pgd.
4. D-Ribulose 5-phosphate <=> D-Xylulose 5-phosphate (R01529, EC 5.1.3.1). Catalysed by ribulose-phosphate 3-epimerase: Rpe (6602066).
5. From the product of step 3: D-Ribulose 5-phosphate <=> D-Ribose 5-phosphate. D-Ribose 5-phosphate <=> D-Ribulose 5-phosphate (R01056, EC 5.3.1.6). Catalysed by ribose 5-phosphate isomerase A: Rpi (6590461).
6. D-Ribose 5-phosphate + D-Xylulose 5-phosphate <=> Sedoheptulose 7-phosphate + D-Glyceraldehyde 3-phosphate. Sedoheptulose 7-phosphate + D-Glyceraldehyde 3-phosphate <=> D-Ribose 5-phosphate + D-Xylulose 5-phosphate (R01641, EC 2.2.1.1). Catalysed by transketolase: 6588607.
7. Sedoheptulose 7-phosphate + D-Glyceraldehyde 3-phosphate <=> D-Erythrose 4-phosphate + D-Fructose 6-phosphate (R08575, EC 2.2.1.2). Catalysed by transaldolase: Taldo (6589965).
8. D-Erythrose 4-phosphate + D-Xylulose 5-phosphate <=> D-Fructose 6-phosphate + D-Glyceraldehyde 3-phosphate. D-Fructose 6-phosphate + D-Glyceraldehyde 3-phosphate <=> D-Erythrose 4-phosphate + D-Xylulose 5-phosphate (R01067, EC 2.2.1.1). Catalysed by transketolase: 6588607.
9. D-Fructose 6-phosphate <=> alpha-D-Glucose 6-phosphate. alpha-D-Glucose 6-phosphate <=> D-Fructose 6-phosphate (R13199, EC 5.3.1.9). Catalysed by glucose-6-phosphate isomerase: Pgi (6590856).
10. alpha-D-Glucose 6-phosphate <=> beta-D-Glucose 6-phosphate (R02739, EC 5.3.1.9). Catalysed by glucose-6-phosphate isomerase: Pgi.

Further reactions
  D-Fructose 6-phosphate => D-Fructose 1,6-bisphosphate. ATP + D-Fructose 6-phosphate <=> ADP + D-Fructose 1,6-bisphosphate (R00756, EC 2.7.1.11). Catalysed by 6-phosphofructokinase 1: Pfk (6593013).
  D-Fructose 1,6-bisphosphate <=> D-Glyceraldehyde 3-phosphate. D-Fructose 1,6-bisphosphate <=> Glycerone phosphate + D-Glyceraldehyde 3-phosphate (R01068, EC 4.1.2.13). Catalysed by fructose-bisphosphate aldolase, class I: 6591652, Ald1 (6591913).
  D-Ribose 5-phosphate <=> 5-Phospho-alpha-D-ribose 1-diphosphate. ATP + D-Ribose 5-phosphate <=> AMP + 5-Phospho-alpha-D-ribose 1-diphosphate (R01049, EC 2.7.6.1). Catalysed by ribose-phosphate pyrophosphokinase: 6589664, Prps (6601935).
  D-Fructose 1,6-bisphosphate => D-Fructose 6-phosphate. D-Fructose 1,6-bisphosphate + H2O <=> D-Fructose 6-phosphate + Orthophosphate (R00762, EC 3.1.3.11). Catalysed by fructose-1,6-bisphosphatase I: fbp (6593383).
  alpha-D-Glucose 6-phosphate <=> beta-D-Fructose 6-phosphate (R02740, EC 5.3.1.9). Catalysed by glucose-6-phosphate isomerase: Pgi.
  D-Glycerate => 2-Phospho-D-glycerate. D-Glycerate + ATP <=> 2-Phospho-D-glycerate + ADP (R08572, EC 2.7.1.165). Catalysed by glycerate 2-kinase: 6596482.
  D-Glucose => D-Glucono-1,5-lactone. D-Glucose + Quinone <=> D-Glucono-1,5-lactone + Hydroquinone (R00305, EC 1.1.5.9). Catalysed by glucose 1-dehydrogenase (FAD, quinone): Gld (6594196), 6602890.
  D-Glucono-1,5-lactone => D-Gluconic acid. D-Glucono-1,5-lactone + H2O <=> D-Gluconic acid (R01519, EC 3.1.1.17). Catalysed by gluconolactonase: 6598134.
  D-Ribose <=> D-Ribose 5-phosphate. ATP + D-Ribose <=> ADP + D-Ribose 5-phosphate (R01051, EC 2.7.1.15). Catalysed by ribokinase: 6602750.
  alpha-D-Ribose 1-phosphate <=> D-Ribose 5-phosphate (R01057, EC 5.4.2.2, 5.4.2.7). Catalysed by phosphoglucomutase: Pgm1 (6599805), Pgm2a (6592845); phosphoglucomutase / phosphopentomutase: 6590752.
  2-Deoxy-D-ribose 1-phosphate <=> 2-Deoxy-D-ribose 5-phosphate (R02749, EC 5.4.2.7). Catalysed by phosphoglucomutase / phosphopentomutase: 6590752.
  2-Deoxy-D-ribose 5-phosphate <=> D-Glyceraldehyde 3-phosphate. 2-Deoxy-D-ribose 5-phosphate <=> D-Glyceraldehyde 3-phosphate + Acetaldehyde (R01066, EC 4.1.2.4). Catalysed by deoxyribose-phosphate aldolase: Dera (6590386).
  Deoxyribose <=> 2-Deoxy-D-ribose 5-phosphate. 2-Deoxy-D-ribose 5-phosphate + ADP <=> Deoxyribose + ATP (R02750, EC 2.7.1.15). Catalysed by ribokinase: 6602750.

Modules complete in this genome
  Pentose phosphate pathway (Pentose phosphate cycle) (M00004)
  PRPP biosynthesis, ribose-5P => PRPP (M00005)
  Pentose phosphate pathway, oxidative phase, glucose-6P => ribulose-5P (M00006)
  Pentose phosphate pathway, non-oxidative phase, fructose-6P => ribose-5P (M00007)
